MapMan bin: Cytoskeleton organisation > microtubular network > microtubule Tubulin heterodimer formation > Augmin gamma-Tubulin Ring Complex recruiting complex > component AUG1
Species: Solanum lycopersicum
Database: MapMan bin assignment (PLAZA 5.0)
Identifier: 20.1.2.2.1
Parent bin: Cytoskeleton organisation > microtubular network > microtubule Tubulin heterodimer formation > Augmin gamma-Tubulin Ring Complex recruiting complex

Genes assigned to this bin (1):
- LOC101268527 (AUGMIN subunit 1)
